A KEGG organism pathway
Organism: Cavia porcellus (domestic guinea pig) (Eukaryotes > Animals > Mammals > Rodents)
Genes are placed on KEGG's reference pathway by orthology. The organism may not use every step.

[Reaction sequence 1 (genes listed for only part of it)]
1. Heparan sulfate <=> (GlcA)2 (GlcN)1 (GlcNAc)1 (LIdoA)1 (S)4. Heparan sulfate + H2O <=> Heparan sulfate + G13034 (R07811, EC 3.2.1.166, 3.2.1.-). Catalysed by heparanase: Hpse (100721886); heparanase 2: Hpse2 (100717156).
2. (GlcA)2 (GlcN)1 (GlcNAc)1 (LIdoA)1 (S)4 => (GlcA)2 (GlcN)1 (GlcNAc)1 (LIdoA)1 (S)3. G13034 + H2O <=> G13035 + Sulfate (R07812, EC 3.1.6.13). Catalysed by iduronate 2-sulfatase: Ids (100717247).
3. (GlcA)2 (GlcN)1 (GlcNAc)1 (LIdoA)1 (S)3 => (GlcA)2 (GlcN)1 (GlcNAc)1 (S)3. G13035 + H2O <=> G13036 + L-Iduronic acid (R07813, EC 3.2.1.76). Catalysed by L-iduronidase: Idua (100720499).
4. (GlcA)2 (GlcN)1 (GlcNAc)1 (S)3 => (GlcA)2 (GlcN)1 (GlcNAc)1 (S)2. G13036 + H2O <=> G13037 + Sulfate (R07814, EC 3.10.1.1). Catalysed by N-sulfoglucosamine sulfohydrolase: Sgsh (100728868).
5. (GlcA)2 (GlcN)1 (GlcNAc)1 (S)2 => (GlcA)2 (GlcNAc)2 (S)2. Acetyl-CoA + G13037 <=> CoA + G13038 (R07815, EC 2.3.1.78). Catalysed by heparan-alpha-glucosaminide N-acetyltransferase: Hgsnat (100734837).
6. (GlcA)2 (GlcNAc)2 (S)2 => (GlcA)2 (GlcNAc)1 (S)2. G13038 + H2O <=> G13039 + N-Acetyl-D-glucosamine (R07816, EC 3.2.1.50). Catalysed by alpha-N-acetylglucosaminidase: Naglu (100717917).
7. (GlcA)2 (GlcNAc)1 (S)2 => (GlcA)2 (GlcNAc)1 (S)1. Reaction R07817. No gene is listed for this step.
8. (GlcA)2 (GlcNAc)1 (S)1 => (GlcA)1 (GlcNAc)1 (S)1. G13040 + H2O <=> G09660 + D-Glucuronate (R07818, EC 3.2.1.31). Catalysed by beta-glucuronidase: Gusb (100733204).
9. (GlcA)1 (GlcNAc)1 (S)1 => (GlcA)1 (GlcNAc)1. G09660 + H2O <=> G02632 + Sulfate (R07819, EC 3.1.6.14). Catalysed by N-acetylglucosamine-6-sulfatase: Gns (100713038).

[Reaction sequence 2 (genes listed for only part of it)]
1. Keratan sulfate => (Gal)2 (GlcNAc)2 (S)3. Reaction R07805. No gene is listed for this step.
2. (Gal)2 (GlcNAc)2 (S)3 => (Gal)2 (GlcNAc)2 (S)2. G01945 + H2O <=> G01977 + Sulfate (R07806, EC 3.1.6.4). Catalysed by N-acetylgalactosamine-6-sulfatase: Galns (100732880).
3. (Gal)2 (GlcNAc)2 (S)2 => (Gal)1 (GlcNAc)2 (S)2. G01977 + H2O <=> G13073 + D-Galactose (R07807, EC 3.2.1.23). Catalysed by beta-galactosidase: Glb1 (100721349).
4. (Gal)1 (GlcNAc)2 (S)2 => (Gal)1 (GlcNAc)2 (S)1. G13073 + H2O <=> G13074 + Sulfate (R07808, EC 3.1.6.14). Catalysed by N-acetylglucosamine-6-sulfatase: Gns.
5. (Gal)1 (GlcNAc)2 (S)1 => (Gal)1 (GlcNAc)1 (S)1. G13074 + H2O <=> G01391 + N-Acetyl-D-glucosamine (R07809, EC 3.2.1.52). Catalysed by hexosaminidase: Hexa (100712955), Hexb (100731613).
  Alternative to steps 4-5: (Gal)1 (GlcNAc)2 (S)2 => (Gal)1 (GlcNAc)1 (S)1. G13073 + H2O <=> G01391 + N-Acetyl-D-glucosamine 6-sulfate (R07810, EC 3.2.1.52). Catalysed by hexosaminidase: Hexa, Hexb.

[Reaction sequence 3 (genes listed for only part of it)]
1. Dermatan sulfate => (GalNAc)2 (GlcA)1 (LIdoA)1 (S)3. Reaction R07820. No gene is listed for this step.
2. (GalNAc)2 (GlcA)1 (LIdoA)1 (S)3 => (GalNAc)2 (GlcA)1 (LIdoA)1 (S)2. G13041 + H2O <=> G13042 + Sulfate (R07821, EC 3.1.6.13). Catalysed by iduronate 2-sulfatase: Ids.
3. (GalNAc)2 (GlcA)1 (LIdoA)1 (S)2 => (GalNAc)2 (GlcA)1 (S)2. G13042 + H2O <=> G12336 + L-Iduronic acid (R07822, EC 3.2.1.76). Catalysed by L-iduronidase: Idua.
4. (GalNAc)2 (GlcA)1 (S)2 => (GalNAc)2 (GlcA)1 (S)1. G12336 + H2O <=> G13043 + Sulfate (R07823, EC 3.1.6.12). Catalysed by arylsulfatase B: Arsb (100724077).
5. (GalNAc)2 (GlcA)1 (S)1 => DWA-2. G13043 + H2O <=> DWA-2 + N-Acetylgalactosamine (R07824, EC 3.2.1.35). Catalysed by hyaluronoglucosaminidase: Spam1 (100135624), Hyal4 (100713959), Hyal1 (100716200), Hyal2 (100716485), 100724497, Hyal3 (101789144).

[Further reactions]
  (GalNAc)2 (GlcA)1 (S)2 => DWA-2. G12336 + H2O <=> DWA-2 + N-Acetylgalactosamine 4-sulfate (R07825, EC 3.2.1.35). Catalysed by hyaluronoglucosaminidase: Spam1, Hyal4, Hyal1, Hyal2, 100724497, Hyal3.
  Hyaluronic acid => (GlcA)2 (GlcNAc)2. Hyaluronic acid + H2O <=> Hyaluronic acid + G00526 (R10905, EC 3.2.1.35). Catalysed by hyaluronoglucosaminidase: Spam1, Hyal4, Hyal1, Hyal2, 100724497, Hyal3.
  (GlcA)2 (GlcNAc)2 => (GlcA)1 (GlcNAc)2. G00526 + H2O <=> G00711 + D-Glucuronate (R10830, EC 3.2.1.31). Catalysed by beta-glucuronidase: Gusb.

This pathway is Glycosaminoglycan degradation - Cavia porcellus (domestic guinea pig).
KEGG pathway cpoc00531
Class: Metabolism > Glycan biosynthesis and metabolism

[Modules complete in this genome]
  Dermatan sulfate degradation (M00076)
  Chondroitin sulfate degradation (M00077)
  Heparan sulfate degradation (M00078)
  Keratan sulfate degradation (M00079)
